# Glyoxylate and dicarboxylate metabolism - Aeromonas hydrophila MX16A
KEGG pathway aaj00630
Organism: Aeromonas hydrophila MX16A (Prokaryotes > Bacteria > other Gammaproteobacteria > Aeromonas)
The steps and any description are KEGG's general ones. This genome's genes are matched to them by orthology.
Class: Metabolism > Carbohydrate metabolism

Glyoxylate cycle (module M00012, complete in this genome)
1. Acetyl-CoA + Oxaloacetate <=> Citrate. Citrate + CoA <=> Acetyl-CoA + H2O + Oxaloacetate (R00351, EC 2.3.3.1, 2.3.3.5). Catalysed by citrate synthase: BOQ57_09690; 2-methylcitrate synthase: BOQ57_10985.
2. Citrate <=> cis-Aconitate. Citrate <=> cis-Aconitate + H2O (R01325, EC 4.2.1.3). Catalysed by aconitate hydratase 2 / 2-methylisocitrate dehydratase: BOQ57_20125.
3. cis-Aconitate <=> Isocitrate. Isocitrate <=> cis-Aconitate + H2O (R01900, EC 4.2.1.3). Catalysed by aconitate hydratase 2 / 2-methylisocitrate dehydratase: BOQ57_20125.
4. Isocitrate => Glyoxylate. Isocitrate <=> Succinate + Glyoxylate (R00479, EC 4.1.3.1). Catalysed by isocitrate/methylisocitrate lyase: BOQ57_14455.
5. Acetyl-CoA + Glyoxylate <=> (S)-Malate. (S)-Malate + CoA <=> Acetyl-CoA + H2O + Glyoxylate (R00472, EC 2.3.3.9). Catalysed by malate synthase: BOQ57_14450.
6. (S)-Malate <=> Oxaloacetate. (S)-Malate + NAD+ <=> Oxaloacetate + NADH + H+ (R00342, EC 1.1.1.37). Catalysed by malate dehydrogenase: BOQ57_03220.

Further reactions
- Acetyl-CoA => Acetoacetyl-CoA. 2 Acetyl-CoA <=> CoA + Acetoacetyl-CoA (R00238, EC 2.3.1.9). Catalysed by acetyl-CoA C-acetyltransferase: BOQ57_11930.
- Acetoacetyl-CoA => (R)-3-Hydroxybutanoyl-CoA. (R)-3-Hydroxybutanoyl-CoA + NADP+ <=> Acetoacetyl-CoA + NADPH + H+ (R01977, EC 1.1.1.36). Catalysed by acetoacetyl-CoA reductase: BOQ57_09835, BOQ57_14885.
- 2-Phosphoglycolate => Glycolate. 2-Phosphoglycolate + H2O <=> Glycolate + Orthophosphate (R01334, EC 3.1.3.18). Catalysed by phosphoglycolate phosphatase: BOQ57_11110, BOQ57_16325.
- Hydrogen peroxide => Oxygen. 2 Hydrogen peroxide <=> Oxygen + 2 H2O (R00009, EC 1.11.1.6). Catalysed by catalase: BOQ57_20825.
- Glyoxylate + L-Glutamate => 2-Oxoglutarate + Glycine. Glycine + 2-Oxoglutarate <=> Glyoxylate + L-Glutamate (R00372, EC 2.6.1.-). Catalysed by 2-aminoadipate transaminase: BOQ57_17885.
- Glyoxylate => Glycine. L-Alanine + Glyoxylate <=> Pyruvate + Glycine (R00369, EC 2.6.1.-). Catalysed by 2-aminoadipate transaminase: BOQ57_17885.
- Glycine => L-Serine. 5,10-Methylenetetrahydrofolate + Glycine + H2O <=> Tetrahydrofolate + L-Serine (R00945, EC 2.1.2.1). Catalysed by glycine hydroxymethyltransferase: glyA (BOQ57_17075).
- Hydroxypyruvate => D-Glycerate. D-Glycerate + NAD+ <=> Hydroxypyruvate + NADH + H+ (R01388, EC 1.1.1.29). Catalysed by glycerate dehydrogenase: BOQ57_16555.
- Glycine => Ammonia. Glycine + Tetrahydrofolate + NAD+ <=> 5,10-Methylenetetrahydrofolate + Ammonia + CO2 + NADH + H+ (R01221, EC 1.4.1.27). Catalysed by glycine cleavage system P protein (glycine dehydrogenase): BOQ57_08430; dihydrolipoyl dehydrogenase: BOQ57_20150; glycine cleavage system T protein (aminomethyltransferase): gcvT (BOQ57_08420); glycine cleavage system H protein: BOQ57_08425.
- Formate <=> CO2. Formate + NAD+ <=> H+ + CO2 + NADH (R00519, EC 1.17.1.9). Catalysed by formate dehydrogenase major subunit: BOQ57_15700; formate dehydrogenase iron-sulfur subunit: BOQ57_15695; formate dehydrogenase subunit gamma: BOQ57_15690.
- Glycolate <=> Glyoxylate. Glycolate + NAD+ <=> Glyoxylate + NADH + H+ (R00717, EC 1.1.1.29). Catalysed by glycerate dehydrogenase: BOQ57_16555.
- L-Glutamate => L-Glutamine. ATP + L-Glutamate + Ammonia <=> ADP + Orthophosphate + L-Glutamine (R00253, EC 6.3.1.2). Catalysed by glutamine synthetase: BOQ57_01275, BOQ57_21575.
- D-Glycerate => 2-Phospho-D-glycerate. D-Glycerate + ATP <=> 2-Phospho-D-glycerate + ADP (R08572, EC 2.7.1.165). Catalysed by glycerate 2-kinase: BOQ57_03135.
- Acetate => Acetyl-CoA. ATP + Acetate + CoA <=> AMP + Diphosphate + Acetyl-CoA (R00235, EC 6.2.1.1). Catalysed by acetyl-CoA synthetase: BOQ57_17120.
- 4-Hydroxy-2-oxoglutarate <=> Pyruvate + Glyoxylate (R00470, EC 4.1.3.42). Catalysed by 2-dehydro-3-deoxyphosphogluconate aldolase / (4S)-4-hydroxy-2-oxoglutarate aldolase: BOQ57_01340.
- N-Formylderivatives => Formate. 10-Formyltetrahydrofolate + H2O <=> Formate + Tetrahydrofolate (R00944, EC 3.5.1.10). Catalysed by formyltetrahydrofolate deformylase: BOQ57_06365.

Compounds on the reference map, across all species
Oxygen; CO2; Ammonia; Pyruvate; Acetyl-CoA; L-Glutamate; 2-Oxoglutarate; Hydrogen peroxide; Acetate; Oxaloacetate; Glycine; Succinate; Glyoxylate; L-Aspartate; Formate; L-Glutamine; L-Serine; Succinyl-CoA; Propanoyl-CoA; Glycerone phosphate; Butanoyl-CoA; (S)-Malate; Citrate; Glycolate; Hydroxypyruvate; 3-Phospho-D-glycerate; Oxalate; D-Glycerate; Glycolaldehyde; Isocitrate; Oxalyl-CoA; Acetoacetyl-CoA; cis-Aconitate; meso-Tartaric acid; 2-Phospho-D-glycerate; (S)-Methylmalonyl-CoA; Formyl-CoA; Crotonoyl-CoA; Pentanoyl-CoA; (R,R)-Tartaric acid; Dihydroxyfumarate; 2-Phosphoglycolate; 4-Hydroxy-2-oxoglutarate; 2-Hydroxy-3-oxopropanoate; D-Ribulose 1,5-bisphosphate; (R)-Methylmalonyl-CoA; Ethylene glycol; Mesaconate; 3-Ethylmalate; 3-Oxalomalate; 3-Propylmalate; Formyl phosphate; 2-Hydroxy-3-oxoadipate; 2-Hydroxy-3-oxosuccinate; trans-2,3-Epoxysuccinate; (R)-3-Hydroxybutanoyl-CoA; L-threo-3-Methylaspartate; L-Malyl-CoA; Iminoaspartate; L-erythro-3-Methylmalyl-CoA; 2-Methylfumaryl-CoA; N-Formylderivatives; (2S)-Ethylmalonyl-CoA; (2S)-Methylsuccinyl-CoA; D-erythro-3-Hydroxyaspartate; (2R)-Ethylmalonyl-CoA; D-Ribulose 1-phosphate

Modules complete in this genome
- Glyoxylate cycle (M00012)
- Glycine cleavage system (M00621)

Related pathways
- Glycolysis / Gluconeogenesis; Citrate cycle (TCA cycle); Pentose phosphate pathway; Ascorbate and aldarate metabolism; Fatty acid degradation; Purine metabolism; Alanine, aspartate and glutamate metabolism; Glycine, serine and threonine metabolism; Cysteine and methionine metabolism; Pyruvate metabolism; Carbon fixation by Calvin cycle; Vitamin B6 metabolism; Nitrogen metabolism
